Cell wall biosynthesis in Coprococcus eutactus ERR1022477
Subsystem of AGORA2 Coprococcus eutactus ERR1022477, a genome-scale metabolic model of Coprococcus eutactus ERR1022477, version 2.01. It holds 28 reactions and 22 genes.

1. CDP-glycerol polyglycerophosphate glycerophosphotransferase
   N-Acetyl-beta-D-mannosaminyl-1,4-N-acetyl-D- glucosaminyldiphosphoundecaprenol + 45 CDPglycerol <-> 45 CMP + 45 H+ + Prenol-45n teichoic acid  (cytosol)

2. D-alanine-polyphosphoribitol ligase
   45 D-alanine + 45 ATP + Prenol-45n teichoic acid -> 45 AMP + 45 H2O + 45 Diphosphate + Prenol-45n teichoic acid-alanine substituted  (cytosol)

3. Teichoic acid D-alanine substituted export
   Peptidoglycan polymer (n-1 subunits) + Prenol-45n teichoic acid-alanine substituted <-> glycerol teichoic acid (n=45), linked, D-ala substituted + Undecaprenyl phosphate  (cytosol)
   Genes: unknown gene and (ERR1022477.contigs.RAST.CDS.1720 or ERR1022477.contigs.RAST.CDS.2612)

4. UDP-N-acetylglucosamine:undecaprenylphosphate N-acetylglucosamine -1-phosphate transferase, EC 2.7.8.33
   UDP-N-acetyl-alpha-D-glucosamine(2-) + Undecaprenyl phosphate -> UMP + Undecaprenyl diphospho N-acetyl-glucosamine  (cytosol)

5. Minor teichoic acid synthesis (n=30)
   H2O + 30 UDP-N-acetyl-D-galactosamine(2-) + 30 UDPglucose <-> minor teichoic acid (acetylgalactosamine glucose phosphate, n=30) + 30 UDP + 30 UMP  (cytosol)

6. phospho-N-acetylmuramoyl-pentapeptide-transferase (gamma-glutamate), EC 2.7.8.13
   UDP-N-acetylmuramoyl-L-alanyl-gamma-D-glutamyl-L-lysyl-D-alanyl-D-alanine + Undecaprenyl phosphate -> Undecaprenyl-diphospho-N-acetylmuramoyl-L-alanyl-gamma-D-glutamyl-L-lysyl-D-alanyl-D-alanine + UMP  (cytosol)
   Genes: ERR1022477.contigs.RAST.CDS.2555

7. UDP-N-acetylglucosamine-N-acetylmuramyl-(pentapeptide)pyrophosphoryl-undecaprenol N-acetylglucosamine transferase, EC 2.4.1.227
   Undecaprenyl-diphospho-N-acetylmuramoyl-L-alanyl-gamma-D-glutamyl-L-lysyl-D-alanyl-D-alanine + UDP-N-acetyl-alpha-D-glucosamine(2-) -> H+ + Undecaprenyl-diphospho-N-acetylmuramoyl-(N-acetylglucosamine)-L-alanyl-gamma-D-glutamyl-L-lysyl-D-alanyl-D-alanine + UDP  (cytosol)
   Genes: ERR1022477.contigs.RAST.CDS.425

8. glutamine synthetase (uaaGgla), EC 6.3.1.2
   ATP + Ammonium + Undecaprenyl-diphospho-N-acetylmuramoyl-(N-acetylglucosamine)-L-alanyl-gamma-D-glutamyl-L-lysyl-D-alanyl-D-alanine -> ADP + H+ + phosphate + Undecaprenyl-diphospho-N-acetylmuramoyl-(N-acetylglucosamine)-L-alanyl-D-isoglutaminyl-L-lysyl-D-alanyl-D-alanine  (cytosol)
   Genes: ERR1022477.contigs.RAST.CDS.2748

9. phospho-N-acetylmuramoyl-pentapeptide-transferase (meso-2,6-diaminopimelate), EC 2.7.8.13
   Undecaprenyl phosphate + UDP-N-acetylmuramoyl-L-alanyl-D-glutamyl-meso-2,6-diaminopimeloyl-D-alanyl-D-alanine -> Undecaprenyl-diphospho-N-acetylmuramoyl-L-alanyl-D-glutamyl-meso-2,6-diaminopimeloyl-D-alanyl-D-alanine + UMP  (cytosol)
   Genes: ERR1022477.contigs.RAST.CDS.2555

10. UDP-N-acetylglucosamine-N-acetylmuramyl-(pentapeptide)pyrophosphoryl-undecaprenol N-acetylglucosamine transferase, EC 2.4.1.227
   UDP-N-acetyl-alpha-D-glucosamine(2-) + Undecaprenyl-diphospho-N-acetylmuramoyl-L-alanyl-D-glutamyl-meso-2,6-diaminopimeloyl-D-alanyl-D-alanine -> H+ + Undecaprenyl-diphospho-N-acetylmuramoyl-(N-acetylglucosamine)-L-ala-D-glu-meso-2,6-diaminopimeloyl-D-ala-D-ala + UDP  (cytosol)
   Genes: ERR1022477.contigs.RAST.CDS.425

11. glutamine synthetase (uaagmda), EC 6.3.1.2
   ATP + Ammonium + Undecaprenyl-diphospho-N-acetylmuramoyl-(N-acetylglucosamine)-L-ala-D-glu-meso-2,6-diaminopimeloyl-D-ala-D-ala -> ADP + H+ + phosphate + Undecaprenyl-diphospho-N-acetylmuramoyl-(N-acetylglucosamine)-L-alanyl-D-glutaminyl-meso-2,6-diaminopimeloyl-D-alanyl-D-alanine  (cytosol)
   Genes: ERR1022477.contigs.RAST.CDS.2748

12. Peptidoglycan subunit synthesis
   Peptidoglycan polymer (n-1 subunits) + H+ + Undecaprenyl-diphospho-N-acetylmuramoyl-(N-acetylglucosamine)-L-ala-D-glu-meso-2,6-diaminopimeloyl-D-ala-D-ala -> Peptidoglycan polymer (n subunits) + CO2 + Undecaprenyl diphosphate  (cytosol)
   Genes: ERR1022477.contigs.RAST.CDS.2526

13. undecaprenyl-diphosphatase, EC 3.6.1.27
   H2O + Undecaprenyl diphosphate -> H+ + phosphate + Undecaprenyl phosphate  (cytosol)
   Genes: ERR1022477.contigs.RAST.CDS.709 or ERR1022477.contigs.RAST.CDS.2070

14. Teichoic acid glucose substituted export
   Peptidoglycan polymer (n-1 subunits) + Prenol-45n teichoic acid-glucose substituted <-> glycerol teichoic acid (n=45), linked, glucose substituted + Undecaprenyl phosphate  (cytosol)
   Genes: unknown gene and (ERR1022477.contigs.RAST.CDS.1720 or ERR1022477.contigs.RAST.CDS.2612)

15. Teichoic acid unsubstituted export
   Peptidoglycan polymer (n-1 subunits) + Prenol-45n teichoic acid <-> glycerol teichoic acid (n=45), linked, unsubstituted + Undecaprenyl phosphate  (cytosol)
   Genes: (ERR1022477.contigs.RAST.CDS.2612 or ERR1022477.contigs.RAST.CDS.1720) and unknown gene

16. Polyglycerol-phosphate alpha-glucosyltransferase
   Prenol-45n teichoic acid + 45 UDPglucose <-> 45 H+ + Prenol-45n teichoic acid-glucose substituted + 45 UDP  (cytosol)

17. glucosamine-1-phosphate N-acetyltransferase, EC 2.3.1.157
   Acetyl-CoA + D-Glucosamine 1-phosphate -> N-Acetyl-D-glucosamine 1-phosphate + CoA + H+  (cytosol)
   Genes: ERR1022477.contigs.RAST.CDS.1112 and (ERR1022477.contigs.RAST.CDS.198 or ERR1022477.contigs.RAST.CDS.1112)

18. glutamine synthetase (uaaAgld), EC 6.3.1.2
   ATP + Ammonium + Undecaprenyl-diphospho-N-acetylmuramoyl-(N-acetylglucosamine)-L-alanyl-D-glutamyl-L-lysyl-D-alanyl-D-alanine -> ADP + H+ + phosphate + Undecaprenyl-diphospho-N-acetylmuramoyl-(N-acetylglucosamine)-L-alanyl-D-glutaminyl-L-lysyl-D-alanyl-D-alanine  (cytosol)
   Genes: ERR1022477.contigs.RAST.CDS.2748

19. Hexadecanoyl(palmitoyl)-glycerol-3-phosphate O-acyltransferase
   Glycerol 3-phosphate + fa6coa,Iso-C16:0 CoA Isohexadecanoyl-CoA <-> 1-hexadecanoyl-sn-glycerol 3-phosphate + CoA  (cytosol)
   Genes: ERR1022477.contigs.RAST.CDS.2180 and ERR1022477.contigs.RAST.CDS.2220

20. phosphoglucosamine mutase, EC 5.4.2.10
   D-Glucosamine 1-phosphate <-> D-Glucosamine 6-phosphate  (cytosol)
   Genes: ERR1022477.contigs.RAST.CDS.869 or ERR1022477.contigs.RAST.CDS.2703 or ERR1022477.contigs.RAST.CDS.534 or ERR1022477.contigs.RAST.CDS.531

21. Stearoyl-glycerol-3-phosphate O-acyltransferase
   Glycerol 3-phosphate + Stearoyl-CoA (n-C18:0CoA) -> 1-octadecanoyl-sn-glycerol 3-phosphate + CoA  (cytosol)
   Genes: ERR1022477.contigs.RAST.CDS.2180 and ERR1022477.contigs.RAST.CDS.2220

22. Tetradecanoyl-CoA(myristoyl)-glycerol-3-phosphate O-acyltransferase
   Glycerol 3-phosphate + Tetradecanoyl-CoA (n-C14:0CoA) <-> 1-tetradecanoyl-sn-glycerol 3-phosphate + CoA  (cytosol)
   Genes: ERR1022477.contigs.RAST.CDS.2180 and ERR1022477.contigs.RAST.CDS.2220

23. UDP-N-acetylenolpyruvoylglucosamine reductase, EC 1.1.1.158
   H+ + NADPH + UDP-N-acetyl-3-O-(1-carboxyvinyl)-D-glucosamine -> NADP+ + UDP-N-acetylmuramate  (cytosol)
   Genes: ERR1022477.contigs.RAST.CDS.2727

24. UDP-N-acetylmuramoyl-L-alanine synthetase, EC 6.3.2.8
   L-alanine + ATP + UDP-N-acetylmuramate -> ADP + H+ + phosphate + UDP-N-acetylmuramoyl-L-alanine  (cytosol)
   Genes: ERR1022477.contigs.RAST.CDS.348

25. UDP-N-acetylmuramoyl-L-alanyl-D-glutamate synthetase, EC 6.3.2.9
   ATP + D-Glutamate + UDP-N-acetylmuramoyl-L-alanine -> ADP + H+ + phosphate + UDP-N-acetylmuramoyl-L-alanyl-D-glutamate  (cytosol)
   Genes: ERR1022477.contigs.RAST.CDS.2554

26. UDP-N-acetylmuramoyl-L-alanyl-D-glutamyl-meso-2,6-diaminopimelate synthetase, EC 6.3.2.13
   meso-2,6-Diaminoheptanedioate + ATP + UDP-N-acetylmuramoyl-L-alanyl-D-glutamate -> ADP + H+ + phosphate + UDP-N-acetylmuramoyl-L-alanyl-D-gamma-glutamyl-meso-2,6-diaminopimelate  (cytosol)
   Genes: ERR1022477.contigs.RAST.CDS.1965 or ERR1022477.contigs.RAST.CDS.301

27. UDP-N-acetylmuramoyl-L-alanyl-D-glutamyl-meso-2,6-diaminopimeloyl-D-alanyl-D-alanine synthetase, EC 6.3.2.15
   D-Alanyl-D-alanine + ATP + UDP-N-acetylmuramoyl-L-alanyl-D-gamma-glutamyl-meso-2,6-diaminopimelate -> ADP + H+ + phosphate + UDP-N-acetylmuramoyl-L-alanyl-D-glutamyl-meso-2,6-diaminopimeloyl-D-alanyl-D-alanine  (cytosol)

28. Undecaprenyl diphosphate synthase, EC 2.5.1.31
   Farnesyl diphosphate + 8 Isopentenyl diphosphate -> 8 Diphosphate + Undecaprenyl diphosphate  (cytosol)
   Genes: ERR1022477.contigs.RAST.CDS.1984